# Pentose phosphate pathway - Neobacillus nitrireducens OS1-33
KEGG pathway nnr00030
Organism: Neobacillus nitrireducens OS1-33 (Prokaryotes > Bacteria > Bacilli > Caryophanales)
Derived from the reference map by orthology, which does not show that the pathway is active here.
Only part of this genome's gene assignments is listed here.
Class: Metabolism > Carbohydrate metabolism

The pentose phosphate pathway is a process of glucose turnover that produces NADPH as reducing equivalents and pentoses as essential parts of nucleotides. There are two different phases in the pathway. One is irreversible oxidative phase in which glucose-6P is converted to ribulose-5P by oxidative decarboxylation, and NADPH is generated. The other is reversible non-oxidative phase in which phosphorylated sugars are interconverted to generate xylulose-5P, ribulose-5P, and ribose-5P. Phosphoribosyl pyrophosphate (PRPP) formed from ribose-5P is an activated compound used in the biosynthesis of histidine and purine/pyrimidine nucleotides. This pathway map also shows the Entner-Doudoroff pathway where 6-P-gluconate is dehydrated and then cleaved into pyruvate and glyceraldehyde-3P.

## Pentose phosphate pathway, oxidative phase, glucose-6P => ribulose-5P (module M00006, partly present)
Step 1: beta-D-Glucose 6-phosphate => D-Glucono-1,5-lactone 6-phosphate. Reaction R02736 or R10907.
Step 2: D-Glucono-1,5-lactone 6-phosphate => 6-Phospho-D-gluconate. Reaction R02035.
Step 3: 6-Phospho-D-gluconate => D-Ribulose 5-phosphate. 6-Phospho-D-gluconate + NADP+ <=> D-Ribulose 5-phosphate + CO2 + NADPH + H+ (R01528, EC 1.1.1.44). Catalysed by 6-phosphogluconate dehydrogenase: gndA (RCG22_10355), gnd (RCG22_12060). Alternatively: 6-Phospho-D-gluconate + NAD+ <=> D-Ribulose 5-phosphate + CO2 + NADH + H+ (R10221, EC 1.1.1.343). Catalysed by 6-phosphogluconate dehydrogenase: gndA, gnd.

## Further reactions
* D-Ribulose 5-phosphate + Formaldehyde <=> D-arabino-Hex-3-ulose 6-phosphate (R05338, EC 4.1.2.43). Catalysed by 3-hexulose-6-phosphate synthase: hxlA (RCG22_13045).

## Modules complete in this genome
* Formaldehyde assimilation, ribulose monophosphate pathway (M00345)
